Cell wall organisation > pectin > modification and degradation > polygalacturonase activities > polygalacturonase (QRT2)
Dioscorea dumetorum, MapMan bin assignment (PLAZA 5.0)

Identifier: 21.3.5.1.1
Parent bin: Cell wall organisation > pectin > modification and degradation > polygalacturonase activities

Genes assigned to this bin (2):
- DDU403G0014
- DDU801G0463
